Amino sugar and nucleotide sugar metabolism in Ciona intestinalis
Subsystem of Path2Models BMID000000140496, a genome-scale metabolic model of Ciona intestinalis. It holds 37 reactions and 35 genes.
The model assigns no subsystems; reactions are grouped by the KEGG pathway of their KEGG reaction, so a group may be only a fragment of its pathway. Arrows are two-way because the pipeline did not curate directions.

- H2O + UDP-D-glucose(2-) + 2 NAD(+) <=> 3 H(+) + 2 NADH(2-) + UDP-alpha-D-glucuronate(3-) in the intracellular. UDP-glucose:NAD+ 6-oxidoreductase (EC 1.1.1.22), encoded by LOC100178373. KEGG R00286.
- 2 ferrocytochrome b5 + NAD(+) <=> NADH(2-) + 2 ferricytochrome b5 in the intracellular. NADH:ferricytochrome-b5 oxidoreductase (EC 1.6.2.2), encoded by LOC100176772. KEGG R00100.
- H(+) + UDP-alpha-D-glucuronate(3-) <=> CO(2) + UDP-alpha-D-xylose in the intracellular. UDP-D-glucuronate carboxy-lyase (UDP-D-xylose-forming) (EC 4.1.1.35), encoded by LOC100178328. KEGG R01384.
- H(+) + beta-L-fucose 1-phosphate(2-) + GTP <=> diphosphate(3-) + GDP-beta-L-fucose(2-) in the intracellular. GTP:beta-L-fucose-1-phosphate guanylyltransferase (EC 2.7.7.30), encoded by LOC100176066. KEGG R01951.
- H(+) + GDP-4-dehydro-6-deoxy-alpha-D-mannose(2-) + NADPH <=> GDP-beta-L-fucose(2-) + NADP(+) in the intracellular. GDP-L-fucose:NADP+ 4-oxidoreductase (3,5-epimerizing) (EC 1.1.1.271), encoded by LOC100180068 or LOC100181509. KEGG R05692.
- H(+) + diphosphate(3-) + UDP-D-glucose(2-) <=> H(+) + UTP (3-) + alpha-D-glucose 1-phosphate(2-) in the intracellular. UTP:alpha-D-glucose-1-phosphate uridylyltransferase (EC 2.7.7.9), encoded by 100186099. KEGG R00289.
- alpha-D-glucose 6-phosphate(2-) <=> alpha-D-glucose 1-phosphate(2-) in the intracellular. alpha-D-Glucose 1-phosphate 1,6-phosphomutase (EC 5.4.2.10, 5.4.2.2, 5.4.2.5, 5.4.2.6, 5.4.2.8), encoded by LOC100178660 or LOC100185650. KEGG R00959.
- alpha-D-galactose 1-phosphate(2-) + UDP-D-glucose(2-) <=> alpha-D-glucose 1-phosphate(2-) + UDP-alpha-D-galactose in the intracellular. UDP-glucose:alpha-D-galactose-1-phosphate uridylyltransferase (EC 2.7.7.12), encoded by LOC100185725. KEGG R00955.
- UDP-D-glucose(2-) <=> UDP-alpha-D-galactose in the intracellular. UDP-glucose 4-epimerase (EC 5.1.3.2), encoded by LOC100177170 or 100183543. KEGG R00291.
- H(+) + diphosphate(3-) + UDP-alpha-D-galactose <=> H(+) + UTP (3-) + alpha-D-galactose 1-phosphate(2-) in the intracellular. UTP:alpha-D-galactose-1-phosphate uridylyltransferase (EC 2.7.7.10), encoded by LOC100185725. KEGG R00502.
- H(+) + alpha-D-galactose 1-phosphate(2-) + ADP <=> ATP + D-galactopyranose in the intracellular. ATP:D-galactose 1-phosphotransferase (EC 2.7.1.6), encoded by LOC100177329 or LOC100178740. KEGG R01092.
- H(+) + diphosphate(3-) + UDP-N-acetyl-alpha-D-glucosamine(2-) <=> H(+) + UTP (3-) + N-acetyl-alpha-D-glucosamine 1-phosphate(2-) in the intracellular. UTP:N-acetyl-alpha-D-glucosamine-1-phosphate uridylyltransferase (EC 2.7.7.23), encoded by LOC100175591. KEGG R00416.
- N-acetyl-D-glucosamine 6-phosphate <=> N-acetyl-alpha-D-glucosamine 1-phosphate(2-) in the intracellular. N-Acetyl-D-glucosamine 1-phosphate 1,6-phosphomutase (EC 5.4.2.3), encoded by LOC100184742. KEGG R08193.
- H(+) + GTP + alpha-D-mannose 1-phosphate(2-) <=> diphosphate(3-) + GDP-alpha-D-mannose in the intracellular. GTP:alpha-D-mannose-1-phosphate guanylyltransferase (EC 2.7.7.13), encoded by 100178349 or LOC100183658. KEGG R00885.
- H2O + GDP-4-dehydro-6-deoxy-alpha-D-mannose(2-) <=> GDP-alpha-D-mannose in the intracellular. GDP-mannose 4,6-hydro-lyase (GDP-4-dehydro-6-deoxy-D-mannose-forming) (EC 4.2.1.47), encoded by LOC100182733. KEGG R00888.
- H(+) + GDP-alpha-D-mannose + phosphate <=> H(+) + GDP(2-) + alpha-D-mannose 1-phosphate(2-) in the intracellular. GDP:D-mannose-1-phosphate guanylyltransferase (EC 2.7.7.22), encoded by 100178349 or LOC100183658. KEGG R00883.
- alpha-D-mannose 1-phosphate(2-) <=> D-mannopyranose 6-phosphate(2-) in the intracellular. D-mannose 6-phosphate 1,6-phosphomutase (EC 5.4.2.8), encoded by LOC100177626. KEGG R01818.
- H(+) + D-mannopyranose 6-phosphate(2-) + ADP <=> D-mannopyranose + ATP in the intracellular. ATP:D-mannose 6-phosphotransferase (EC 2.7.1.1, 2.7.1.7), encoded by LOC100180240. KEGG R01326.
- 2 H(+) + D-mannopyranose 6-phosphate(2-) + Protein histidine <=> D-mannopyranose + Protein N(pi)-phospho-L-histidine in the intracellular. Protein-N(pai)-phosphohistidine:sugar N(pai)-phosphotransferase (EC 2.7.1.69), encoded by LOC100180240. KEGG R02630.
- beta-D-fructofuranose 6-phosphate(2-) <=> D-mannopyranose 6-phosphate(2-) in the intracellular. D-mannose-6-phosphate aldose-ketose-isomerase (EC 5.3.1.8), encoded by LOC100179626. KEGG R00772, R01819.
- H(+) + diphosphate(3-) + CMP-N-acetyl-beta-neuraminate <=> N-acetylneuraminate + CTP(3-) in the intracellular. CTP:N-acetylneuraminate cytidylyltransferase (EC 2.7.7.43), encoded by cmas. KEGG R01117.
- H(+) + diphosphate(3-) + CMP-N-glycoloyl-beta-neuraminate(2-) <=> N-glycoloylneuraminate + CTP(3-) in the intracellular. CTP:N-glycoloylneuraminate cytidylyltransferase (EC 2.7.7.43), encoded by cmas. KEGG R04215.
- H(+) + beta-L-fucose 1-phosphate(2-) + ADP <=> ATP + L-fucose in the intracellular. ATP:6-deoxy-L-galactose 1-phosphotransferase (EC 2.7.1.52), encoded by LOC100182438. KEGG R03161.
- H(+) + N-acetyl-D-glucosamine 6-phosphate + ADP <=> N-acetyl-D-glucosamine + ATP in the intracellular. D-Mannitol:NAD+ 2-oxidoreductase (EC 2.7.1.59), encoded by LOC100183285. KEGG R01201.
- N-acetyl-alpha-D-mannosamine <=> N-acetyl-D-glucosamine in the intracellular. D-Mannitol:NAD+ 2-oxidoreductase (EC 5.-.-.-, 5.1.3.8), encoded by LOC100186287. KEGG R01207.
- N,N'-diacetylchitobiose + H2O <=> 2 N-acetyl-D-glucosamine in the intracellular. chitobiose N-acetylglucosaminohydrolase (EC 3.2.1.52), encoded by LOC100178428 or LOC100182564. KEGG R00022, R06141.
- H2O + chitin <=> N-acetyl-D-glucosamine + chitin in the intracellular. D-Mannitol:NAD+ 2-oxidoreductase (EC 3.2.1.14), encoded by gh18. KEGG R01206, R06081.
- H2O + chitin <=> N-acetyl-D-glucosaminide + chitin in the intracellular. [1,4-(N-Acetyl-beta-D-glucosaminyl)]n glycanohydrolase (EC 3.2.1.14), encoded by gh18. KEGG R02334, R06082.
- H2O + N-acetyl-D-glucosamine 6-phosphate <=> acetate + 2-ammonio-2-deoxy-D-glucopyranose 6-phosphate(1-) in the intracellular. N-Acetyl-D-glucosamine-6-phosphate amidohydrolase (EC 3.5.1.25), encoded by LOC100179883. KEGG R02059.
- L-glutamine zwitterion + beta-D-fructofuranose 6-phosphate(2-) <=> 2-ammonio-2-deoxy-D-glucopyranose 6-phosphate(1-) + L-glutamate in the intracellular. L-glutamine:D-fructose-6-phosphate isomerase (deaminating) (EC 2.6.1.16), encoded by 100178558 or LOC100184260. KEGG R00768.
- H2O + 2-ammonio-2-deoxy-D-glucopyranose 6-phosphate(1-) <=> NH4(+) + beta-D-fructofuranose 6-phosphate(2-) in the intracellular. D-glucosamine-6-phosphate aminohydrolase (ketol isomerizing) (EC 3.5.99.6), encoded by LOC100184260 or 100178558. KEGG R00765.
- beta-D-fructofuranose 6-phosphate(2-) <=> alpha-D-glucose 6-phosphate(2-) in the intracellular. alpha-D-Glucose 6-phosphate ketol-isomerase (EC 5.3.1.9), encoded by LOC100176498 or LOC100176498. KEGG R02740.
- H(+) + alpha-D-glucose 6-phosphate(2-) + ADP <=> ATP + alpha-D-glucose in the intracellular. ATP:alpha-D-glucose 6-phosphotransferase (EC 2.7.1.1, 2.7.1.2), encoded by LOC100180240 or LOC100175704. KEGG R01786.
- an oligophosphate + alpha-D-glucose <=> an oligophosphate + alpha-D-glucose 6-phosphate(2-) in the intracellular. Polyphosphate:D-glucose 6-phosphotransferase (EC 2.7.1.63), encoded by LOC100175704 or LOC100180240. KEGG R02189.
- H(+) + ADP + beta-D-fructofuranose 6-phosphate(2-) <=> beta-D-fructofuranose + ATP in the intracellular. ATP:D-fructose 6-phosphotransferase (EC 2.7.1.1, 2.7.1.4), encoded by LOC100180240. KEGG R00760, R00867.
- H(+) + CoA + N-acetyl-D-glucosamine 6-phosphate <=> acetyl-CoA(4-) + 2-ammonio-2-deoxy-D-glucopyranose 6-phosphate(1-) in the intracellular. acetyl-CoA:D-glucosamine-6-phosphate N-acetyltransferase (EC 2.3.1.4), encoded by LOC100187046. KEGG R02058.
- H(+) + 2-ammonio-2-deoxy-D-glucopyranose 6-phosphate(1-) + ADP <=> ATP + 2-ammonio-2-deoxy-D-glucopyranose in the intracellular. ATP:D-glucosamine 6-phosphotransferase (EC 2.7.1.1, 2.7.1.59, 2.7.1.8), encoded by LOC100180240. KEGG R01961.

Genes: LOC100176498, LOC100178660, LOC100185650, LOC100180240, LOC100175704, 100186099, LOC100178373, LOC100179626, LOC100177626, LOC100176066, LOC100180068, LOC100181509, LOC100182733, 100178349, LOC100183658, LOC100182438, LOC100177170, 100183543, LOC100185725, LOC100177329, LOC100178740, 100178558, LOC100184260, LOC100178328, LOC100183285, LOC100184742, LOC100175591, cmas, LOC100179883, LOC100187046, LOC100176772, LOC100186287, LOC100178428, LOC100182564, gh18